Cysteine and methionine metabolism in Gardnerella swidsinskii
Subsystem of 2792979.8 (emmamglass/bacterialvaginosis_interactions), a genome-scale metabolic model of Gardnerella swidsinskii. It holds 18 reactions and 20 genes.
The model file names no subsystems; reactions are grouped by the subsystem or pathway that their identifiers have in BiGG, VMH, KEGG or MetaCyc, so a group may be only a fragment of its pathway.
Gene identifiers with a prefix, such as gva:HMPREF0424_0220, appear to be sequence matches in KEGG and can belong to other species.

- 5-Methylthioadenosine + H2O <=> 5-Methylthio-D-ribose + Adenine in the cytosol. 5'-methylthioadenosine nucleosidase (EC 3.2.2.16, 3.2.2.9), encoded by gva:HMPREF0424_0220.
- H2O + S-Adenosyl-homocysteine <=> S-Ribosylhomocysteine + Adenine in the cytosol. S-Adenosyl-L-homocysteine homocysteinylribohydrolase (EC 3.2.2.9), encoded by gva:HMPREF0424_0220.
- S-Ribosylhomocysteine => N-(3-Oxododecanoyl)homoserine lactone + Homocysteine in the cytosol. S-(5-deoxy-D-ribos-5-yl)-L-homocysteine homocysteine-lyase[(4S)-4,5-dihydroxypentan-2,3-dione-forming] (EC 4.4.1.21), encoded by gva:HMPREF0424_1054.
- 5-Methyltetrahydropteroyltri-L-glutamate + Homocysteine => Tetrahydropteroyltri-L-glutamate + L-Methionine in the cytosol. 5-Methyltetrahydropteroyltriglutamate---Homocysteine S-Methyltransferase (EC 2.1.1.14), encoded by gva:HMPREF0424_0934.
- L-Methionine + H2O + ATP => Phosphate + PPi + S-Adenosyl-L-methionine + H+ in the cytosol. Methionine Adenosyltransferase (EC 2.5.1.6), encoded by geq:CG018_04705 or gva:HMPREF0424_0913.
- S-Adenosyl-L-methionine + DNA cytosine <=> S-Adenosyl-homocysteine + DNA 5-methylcytosine + H+ in the cytosol. DNA (cytosine-5-)-methyltransferase (EC 2.1.1.37), encoded by mani:DP067_03585 or ank:AnaeK_3948 or gva:HMPREF0424_0535 or rto:RTO_14860.
- Homocysteine + 5-Methyltetrahydrofolate <=> L-Methionine + Tetrahydrofolate in the cytosol. 5-Methyltetrahydrofolate:L-homocysteine S-methyltransferase (EC 2.1.1.13), encoded by daa:AKL17_2636.
- Succinyl-CoA + L-Homoserine => O-Succinyl-L-homoserine + CoA in the cytosol. Homoserine O-Succinyltransferase (EC 2.3.1.46), encoded by gva:HMPREF0424_0141.
- Acetyl-CoA + L-Homoserine => O-Acetyl-L-homoserine + CoA in the cytosol. Acetyl-CoA:L-homoserine O-acetyltransferase (EC 2.3.1.31), encoded by gva:HMPREF0424_0141.
- H2S + O-Acetyl-L-homoserine => Homocysteine + Acetate in the cytosol. O-Acetyl-L-Homoserine:Hydrogen Sulfide S-(3-Amino-3-Carboxypropyl)Transferase (EC 2.5.1.49, 4.2.99.10), encoded by gva:HMPREF0424_0640.
- Acetyl-CoA + L-Serine <=> CoA + O-Acetyl-L-serine in the cytosol. Serine Acetyltransferase (EC 2.3.1.30), encoded by gvh:HMPREF9231_0552 or mpl:Mpal_1220.
- H2S + O-Acetyl-L-serine => Acetate + L-Cysteine in the cytosol. Cysteine Synthase (EC 2.5.1.47, 2.5.1.65), encoded by gva:HMPREF0424_0549 or pfla:Pflav_073950.
- Mercaptopyruvate + L-Glutamate <=> 2-Oxoglutarate + L-Cysteine in the cytosol. CGT (EC 2.6.1.1, 2.6.1.3), encoded by gva:HMPREF0424_1220.
- L-Cysteate + 2-Oxoglutarate <=> 3-Sulfopyruvate + L-Glutamate in the cytosol. L-Cysteate:2-oxoglutarate aminotransferase (EC 2.6.1.1), encoded by gva:HMPREF0424_1220.
- 3-Sulfinoalanine + 2-Oxoglutarate <=> 3-Sulfinopyruvate + L-Glutamate in the cytosol. 3-Sulfino-L-Alanine:2-Oxoglutarate Aminotransferase (EC 2.6.1.1), encoded by gva:HMPREF0424_1220.
- (2R)-3-Sulfolactate + NAD <=> NADH + H+ + 3-Sulfopyruvate in the cytosol. (R)-2-hydroxyacid:NAD+ oxidoreductase (EC 1.1.1.272, 1.1.1.337), encoded by gva:HMPREF0424_0584.
- 3-Mercaptolactate + NAD <=> NADH + H+ + Mercaptopyruvate in the cytosol. 3-Mercaptolactate:NAD+ oxidoreductase (EC 1.1.1.27), encoded by gva:HMPREF0424_0663.
- L-Serine <=> Dehydroalanine + H2O in the cytosol. L-Serine hydro-lyase (deaminating) (EC 4.3.1.17), encoded by gva:HMPREF0424_0569.